# Secondary metabolism > phenolics > p-coumaroyl-CoA biosynthesis > phenylalanine ammonia lyase activity > phenylalanine ammonia lyase (PAL)

Organism: Spirodela polyrhiza
Source: MapMan bin assignment (MapMan store resource 545)

Genes assigned to this bin (3):
- spipo11g0025500
- spipo15g0044700
- spipo1g0003500

Identifier: 9.2.1.1.1
Parent bin: Secondary metabolism > phenolics > p-coumaroyl-CoA biosynthesis > phenylalanine ammonia lyase activity
